# Cladorrhinum sp. PSN259 v1.0 (Clasp259_1)

Carbohydrate-active enzymes of this genome, by CAZy family (JGI protein ids).
Taxonomy ID: 2040734
Lineage: cellular organisms; Eukaryota; Opisthokonta; Fungi; Dikarya; Ascomycota; saccharomyceta; Pezizomycotina; leotiomyceta; sordariomyceta; Sordariomycetes; Sordariomycetidae; Sordariales; Podosporaceae; Cladorrhinum; unclassified Cladorrhinum
PMID: 37820761
Glycoside Hydrolases (GH) in 252 proteins; GlycosylTransferases (GT) in 100 proteins; Polysaccharide Lyases (PL) in 8 proteins; Carbohydrate Esterases (CE) in 40 proteins; Auxiliary Activitys (AA) in 118 proteins; Carbohydrate-Binding Modules (CBM) in 73 proteins

GH1
  64635
GH2
  243919
  326972
  340342
  138796
  350131
  17109
  367676
  373163
  353953
GH3
  297218
  314534
  327878
  201452
  325498
  122214
  361023
  257006
  355760
  38273
  312371
  234991
GH5
  351232
  211161
  232008
  174863
  349772
  361592
  255262
  325636
  223216
  237423
  204929
  313811
  363440
GH5+CE3
  346882
GH6
  208018
  362064
  341729
GH6+CBM1
  304809
GH7
  359901
  355584
  358316
  360905
  304944
GH7+CBM1
  291822
GH10
  361623
  273749
  351251
  212041
GH10+CBM1
  334265
GH11
  208204
  358165
  219755
  352663
  335135
  300411
  213733
  100230
GH11+CBM1
  366920
GH12
  113400
  244124
  354172
GH13
  311291
  310329
  242934
  312807
  318583
  320311
GH13+CBM20
  267294
GH13+GH133
  8028
GH13+GT5
  357220
  109994
GH15
  89380
GH15+CBM20
  209481
  35957
GH16
  375144
  38179
  295486
  133702
  260167
  200761
  213069
  137997
  82371
  197904
  30473
  322333
  292830
GH16+CBM1
  254054
GH17
  253473
  7151
  299107
  311347
  119440
GH18
  10071
  200499
  85208
  321723
  211801
  349680
  213184
  293187
  295170
GH18+CBM1
  121736
GH18+CBM50
  28078
GH20
  28998
GH24
  353234
GH25
  254290
GH27
  380513
  352217
  343655
  351228
  304640
GH28
  236349
  223724
  250692
GH30
  348212
  221770
  340602
GH31
  374621
  308675
  327590
  263998
GH35
  322659
GH36
  204262
GH37
  51996
  128149
GH38
  259285
GH39
  292958
GH43
  347460
  220520
  301097
  208411
  206280
  329237
  208243
  96685
GH43+CBM35
  354202
GH43+CBM42
  354842
GH43+CBM6
  292859
  349774
  361916
GH43+CBM91
  351031
  98010
  219767
GH43+CBMnc
  232790
GH45
  210357
  370095
GH45+CBM1
  309921
GH47
  102295
  290523
  50557
  332199
  13725
  286898
  295222
  325212
  236940
  308489
GH51
  380551
GH53
  374469
GH54
  343611
GH54+CBM42
  328505
GH55
  283314
  111282
  132893
  309772
  357335
  112788
  301606
  369685
GH62
  63999
  202085
GH62+CBM1
  378778
GH63
  343871
  374818
  261432
GH64
  317906
GH67
  306300
GH71
  6500
  348365
GH71+CBM24+CBM24+CBM24
  190581
  361312
GH72
  20128
  225551
  380100
  375406
GH72+CBM43
  143230
GH74+CBM1
  17107
GH75
  220351
  217350
GH76
  339490
  272842
  335705
  110700
  78925
  344643
  128728
  74456
  365382
GH78
  319325
  223733
GH79
  219638
  228741
  204506
GH81
  17101
GH92
  250808
  48435
GH93
  208362
  350638
  354888
  331715
GH94
  94232
GH95
  361918
GH105
  45600
GH114
  353966
GH114+GH135
  371156
GH115
  357572
  381881
  345475
  83339
GH125
  341549
  322370
  35142
GH128
  305045
  97996
  311713
GH131
  254972
GH131+CBM1
  212397
GH132
  288100
  3396
GH141
  349490
GH146
  349516
  223288
GH152
  379946
GH154
  227207
GHnc
  214893
  313932
  79
  355013
  230941
  290025
GT1
  322896
  324152
  28595
  113073
  325288
  205461
  306352
  323256
  360019
  380480
  32116
GT2
  314581
  128459
  201319
  318131
  25398
  326552
  26052
  82970
  113392
  26067
  210
  220337
  324240
  312984
  114811
GT3
  294111
GT4
  71855
  336500
  368065
  230634
  11190
GT8
  344899
  290722
  199462
  369627
  229149
  317063
GT15
  307013
  252741
  143463
  202922
  232937
GT17
  207767
GT20
  45854
  342346
  109866
GT21
  50403
GT22
  260452
  324462
  313184
  234479
GT24
  94765
GT31
  291022
  367933
  320090
GT32
  138149
  216499
  324408
  347312
  219313
GT33
  306934
GT34
  20953
  105174
GT35
  326485
GT39
  314169
  105523
  97132
GT41
  86161
GT48
  119449
GT50
  321756
GT55
  203045
GT57
  64945
  335383
  88514
GT58
  340530
GT59
  306276
GT62
  345755
  216153
  235521
GT66
  248129
GT69
  324414
  368330
GT71
  335550
GT76
  14202
GT90
  94688
  340711
  370179
GT139
  377323
GTnc
  376831
  37710
  256766
  355642
  318130
  306565
  296957
  202337
  328073
PL1
  347641
  37195
  231459
PL3
  357413
PL4
  294625
  340278
PL20
  351066
PL42
  118588
CE1
  235999
  213871
  326390
  361465
  356538
  315435
CE1+CBM1
  349549
  349359
CE3
  343650
  212021
  333466
  294525
  223812
CE3+CBM1
  294804
CE4
  93379
  135346
CE5
  352748
  359212
  268762
  111209
  352718
  378009
  361466
CE5+CBM1
  344277
CE8
  17191
CE9
  133616
CE12
  362796
  357705
CE15
  129858
  220273
  198204
CE16
  349537
  347085
  360377
CEnc
  103158
AA1
  31039
  381824
  303626
  127715
  267755
  349880
  344104
  78796
  372797
  362817
  106255
  357086
  363213
  255998
AA2
  88786
  8305
  254157
AA3
  253986
  353919
  265102
  56334
  360353
  362168
  215424
  355726
  302598
  243093
  270873
  310287
  373392
  359894
  213709
  246926
  359017
  321722
  250629
  91586
  310484
  228569
  363595
  370765
  246515
  380767
  346920
  228676
  131072
AA4
  270712
  357996
  293286
AA5
  101982
AA6
  312416
AA7
  363560
  265281
  254918
AA8
  138833
  220959
  359092
  359096
  360536
  344965
AA8+AA3
  381931
AA8+AA3+CBM1
  329936
AA8+CBM50
  334845
AA9
  327411
  369805
  268124
  227344
  353956
  351227
  351710
  213101
  381157
  263301
  376927
  284802
  332939
  53623
  26292
  81903
  340563
  360937
  198360
  349741
  198154
  294119
  294925
  219928
  50114
  129879
  294239
  187337
  218150
  363647
  327636
  17146
  254127
AA9+CBM1
  358012
  359573
  98858
  231910
  138161
  286390
  356681
AA11
  327126
  204591
  360778
  200647
  353220
AA12
  341469
  245240
  232739
  225575
AA13+CBM20
  363438
AA14
  267962
AA16
  220990
  131817
CBM1
  381320
  362529
  194192
CBM1+CE15
  270349
CBM1+GH5
  349152
CBM1+GH6
  112606
CBM18+CBM18
  218159
CBM18+CBM18+CBM18
  49858
  351922
CBM18+CBM18+GH18
  237362
CBM18+CE4+CBM18
  229002
CBM18+CE4+CBM18+CBM18
  319744
CBM18+GH16
  137070
CBM21
  318795
CBM35+GH26
  293902
CBM48
  47105
CBM48+GH13
  344036
CBM50
  355514
  317211
  258846
CBM50+CBM18+CBM50
  295603
CBM50+CBM18+GH18
  380717
CBM50+CBM50
  272438
  211865
CBM52
  318935
  135501
  352737
CBM87+CE18
  71693
CBMnc
  351986
  320817